Organism: Neotabrizicola shimadae. Proteins placed by automatic annotation (unreviewed entries).

Member: thymidylate synthase (FAD) (EC 2.1.1.148). Genes: thyX (JO391_02130, A0A8G0ZUH9)
  dUMP + (6R)-5,10-methylene-5,6,7,8-tetrahydrofolate + NADPH + H(+) = dTMP + (6S)-5,6,7,8-tetrahydrofolate + NADP(+) [RHEA:29043]

Pathway: dTTP biosynthesis (pyrimidine metabolism) in Neotabrizicola shimadae.
